One subsystem of EMBL GEMs Leucobacter chromiiresistens JG 31, a genome-scale metabolic model of Leucobacter chromiiresistens JG 31: 6 reactions and 2 genes.
The model file names no subsystems; reactions are grouped by the subsystem or pathway that their identifiers have in BiGG, VMH, KEGG or MetaCyc, so a group may be only a fragment of its pathway.

- H2O + NAD+ + Propanal -> 2 H+ + NADH + Propionate (n-C3:0) in the cytosol. Aldehyde dehydrogenase  propanal  NAD, encoded by WP_010157526.1.
- H2O + Formamide -> Formate + Ammonium in the cytosol. FORAMD (EC 3.5.1.49), no gene assigned.
- 2 Glyoxylate + H+ -> CO2 + 2 Hydroxy 3 oxopropanoate in the cytosol. Glyoxalate carboligase (EC 4.1.1.47), encoded by WP_010155091.1.
- (R)-Glycerate + NAD+ <-> H+ + NADH + 2 Hydroxy 3 oxopropanoate in the cytosol. 2 hydroxy 3 oxopropionate reductase  NAD (EC 1.1.1, 1.1.1.60), no gene assigned.
- Beta D glucose 6 phosphate <-> Beta D Glucose 1 phosphate in the cytosol. B phosphoglucomutase (EC 5.4.2.6), no gene assigned.
- FADH2 [cytosol] + 2 H+ [extracellular space] + Menaquinone 7 [cytosol] -> FAD [cytosol] + 2 H+ [cytosol] + Menaquinol 7 [cytosol]. Succinate dehydrogenase, no gene assigned.

Genes: WP_010157526.1, WP_010155091.1

Subsystem: Carbohydrates and related molecules